Ubiquinone and other terpenoid-quinone biosynthesis - Roseivirga spongicola
KEGG pathway rsr00130
Organism: Roseivirga spongicola (Prokaryotes > Bacteria > Bacteroidota > Roseivirga)
The steps and any description are KEGG's general ones. This genome's genes are matched to them by orthology.
Class: Metabolism > Metabolism of cofactors and vitamins

[Menaquinone biosynthesis, chorismate (+ polyprenyl-PP) => menaquinol (module M00116, partly present)]
(1) Chorismate <=> Isochorismate (R01717, EC 5.4.4.2). Catalysed by isochorismate synthase: T7867_12560.
(2) Isochorismate => 2-Succinyl-5-enolpyruvyl-6-hydroxy-3-cyclohexene-1-carboxylate. Isochorismate + 2-Oxoglutarate <=> 2-Succinyl-5-enolpyruvyl-6-hydroxy-3-cyclohexene-1-carboxylate + CO2 (R08165, EC 2.2.1.9). Catalysed by 2-succinyl-5-enolpyruvyl-6-hydroxy-3-cyclohexene-1-carboxylate synthase: menD (T7867_12555).
(3) 2-Succinyl-5-enolpyruvyl-6-hydroxy-3-cyclohexene-1-carboxylate => (1R,6R)-6-Hydroxy-2-succinylcyclohexa-2,4-diene-1-carboxylate. Reaction R08166. No gene is listed for this step.
(4) (1R,6R)-6-Hydroxy-2-succinylcyclohexa-2,4-diene-1-carboxylate => 2-Succinylbenzoate. Reaction R04031. No gene is listed for this step.
(5) 2-Succinylbenzoate => 2-Succinylbenzoyl-CoA. ATP + 2-Succinylbenzoate + CoA <=> AMP + Diphosphate + 2-Succinylbenzoyl-CoA (R04030, EC 6.2.1.26). Catalysed by o-succinylbenzoate---CoA ligase: T7867_12545.
(6) 2-Succinylbenzoyl-CoA <=> 1,4-Dihydroxy-2-naphthoyl-CoA. 2-Succinylbenzoyl-CoA <=> 1,4-Dihydroxy-2-naphthoyl-CoA + H2O (R07263, EC 4.1.3.36). Catalysed by naphthoate synthase: T7867_12520.
(7) 1,4-Dihydroxy-2-naphthoyl-CoA => 1,4-Dihydroxy-2-naphthoate. 1,4-Dihydroxy-2-naphthoyl-CoA + H2O <=> 1,4-Dihydroxy-2-naphthoate + CoA (R07262, EC 3.1.2.28). Catalysed by 1,4-dihydroxy-2-naphthoyl-CoA hydrolase: T7867_12565.
(8) 1,4-Dihydroxy-2-naphthoate + all-trans-Polyprenyl diphosphate => Demethylmenaquinol. all-trans-Polyprenyl diphosphate + 1,4-Dihydroxy-2-naphthoate <=> Demethylmenaquinol + Diphosphate + CO2 (R10757, EC 2.5.1.74). Catalysed by 1,4-dihydroxy-2-naphthoate polyprenyltransferase: T7867_00500.
(9) Demethylmenaquinol => Menaquinol. Demethylmenaquinol + S-Adenosyl-L-methionine <=> Menaquinol + S-Adenosyl-L-homocysteine (R09736, EC 2.1.1.163). Catalysed by demethylmenaquinone methyltransferase / 2-methoxy-6-polyprenyl-1,4-benzoquinol methylase: ubiE (T7867_00600).

[Further reactions]
* 2-Methoxy-6-all-trans-polyprenyl-1,4-benzoquinol => 5-Methoxy-2-methyl-3-(all-trans-polyprenyl)benzene-1,4-diol. S-Adenosyl-L-methionine + 2-Methoxy-6-all-trans-polyprenyl-1,4-benzoquinol <=> S-Adenosyl-L-homocysteine + 5-Methoxy-2-methyl-3-(all-trans-polyprenyl)benzene-1,4-diol (R09737, EC 2.1.1.201). Catalysed by demethylmenaquinone methyltransferase / 2-methoxy-6-polyprenyl-1,4-benzoquinol methylase: ubiE.
* 3-(4-Hydroxyphenyl)pyruvate => Homogentisate. 3-(4-Hydroxyphenyl)pyruvate + Oxygen <=> Homogentisate + CO2 (R02521, EC 1.13.11.27). Catalysed by 4-hydroxyphenylpyruvate dioxygenase: hppD (T7867_01620).
* 2-Polyprenyl-6-methoxy-1,4-benzoquinone + S-Adenosyl-L-methionine <=> 2-Polyprenyl-3-methyl-6-methoxy-1,4-benzoquinone + S-Adenosyl-L-homocysteine (R08774). Catalysed by demethylmenaquinone methyltransferase / 2-methoxy-6-polyprenyl-1,4-benzoquinol methylase: ubiE.
